Organism: Tessaracoccus flavescens. Proteins placed by automatic annotation (unreviewed entries).

Member: purine-nucleoside phosphorylase (EC 2.4.2.1). Genes: BW733_13405 (A0A1Q2CZU7)
  a purine 2'-deoxy-D-ribonucleoside + phosphate = a purine nucleobase + 2-deoxy-alpha-D-ribose 1-phosphate [RHEA:36431]

Pathway: purine nucleoside salvage (purine metabolism) in Tessaracoccus flavescens.
